L-isoleucine biosynthesis in Jaminaea rosea

Class: Amino-acid biosynthesis. Proteins placed by automatic annotation (unreviewed entries).

Sub-pathway: 2-oxobutanoate from L-threonine
Step 1 of 1: threonine ammonia-lyase (EC 4.3.1.19). Genes: BDZ90DRAFT_279439 (A0A316UQU5)
  L-threonine = 2-oxobutanoate + NH4(+) [RHEA:22108]

Sub-pathway: L-isoleucine from 2-oxobutanoate
Step 1 of 4: acetolactate synthase (EC 2.2.1.6). Genes: BDZ90DRAFT_232288 (A0A316UQQ4)
  2 pyruvate + H(+) = (2S)-2-acetolactate + CO2 [RHEA:25249]
Step 2 of 4: ketol-acid reductoisomerase (NADP(+)) (EC 1.1.1.86); ketol-acid reductoisomerase [NAD(P)(+)] (EC 1.1.1.383). Genes: BDZ90DRAFT_232510 (A0A316UWN9)
  (2R)-2,3-dihydroxy-3-methylbutanoate + NADP(+) = (2S)-2-acetolactate + NADPH + H(+) [RHEA:22068]
  (2R,3R)-2,3-dihydroxy-3-methylpentanoate + NADP(+) = (S)-2-ethyl-2-hydroxy-3-oxobutanoate + NADPH + H(+) [RHEA:13493]
Step 3 of 4: dihydroxy-acid dehydratase (EC 4.2.1.9). Genes: BDZ90DRAFT_231144 (A0A316UV09)
  (2R,3R)-2,3-dihydroxy-3-methylpentanoate = (S)-3-methyl-2-oxopentanoate + H2O [RHEA:27694]
  (2R)-2,3-dihydroxy-3-methylbutanoate = 3-methyl-2-oxobutanoate + H2O [RHEA:24809]

Not placed at a step:
Other members. Genes: BDZ90DRAFT_232008 (A0A316UTA5)
